# Cell cycle organisation > cytokinesis > cell-plate formation > SNARE cell-plate vesicle fusion complex > R-SNARE component VAMP721/VAMP722

Organism: Digitaria exilis
Source: MapMan bin assignment (PLAZA 5.0)

Genes assigned to this bin (7):
- Dexi2B01G0007980
- Dexi2B01G0005740
- Dexi9B01G0045430
- Dexi2A01G0008790
- Dexi3A01G0036720
- Dexi2A01G0006210
- Dexi3B01G0038560

Identifier: 13.4.2.3.4
Parent bin: Cell cycle organisation > cytokinesis > cell-plate formation > SNARE cell-plate vesicle fusion complex
